Organism: Zea mays
Source: MapMan bin assignment (PLAZA 5.0)

Genes assigned to this bin (1):
- LOC103655001 (kinesin-like protein KIN-6)

MapMan bin: Cytoskeleton organisation > microtubular network > Kinesin microtubule-based motor protein activities > motor protein (Kinesin-6)
Identifier: 20.1.3.5
Parent bin: Cytoskeleton organisation > microtubular network > Kinesin microtubule-based motor protein activities
